A KEGG organism pathway
Organism: Diaphorobacter limosus (Prokaryotes > Bacteria > Betaproteobacteria > Diaphorobacter)
Projected from a reference pathway through KEGG orthologs, so not all of it need apply to this organism.

[Reaction sequence 1 (genes listed for only part of it)]
1. Malonyl-[acyl-carrier protein] => Malonyl-[acp] methyl ester. S-Adenosyl-L-methionine + Malonyl-[acyl-carrier protein] <=> S-Adenosyl-L-homocysteine + Malonyl-[acp] methyl ester (R09543, EC 2.1.1.197). Catalysed by malonyl-CoA O-methyltransferase: P4826_08820.
2. Malonyl-[acp] methyl ester => 3-Ketoglutaryl-[acp] methyl ester. Malonyl-[acp] methyl ester + Malonyl-[acyl-carrier protein] <=> 3-Ketoglutaryl-[acp] methyl ester + CO2 + Acyl-carrier protein (R10115, EC 2.3.1.179, 2.3.1.41). Catalysed by 3-oxoacyl-[acyl-carrier-protein] synthase I: fabB (P4826_15430); 3-oxoacyl-[acyl-carrier-protein] synthase II: fabF (P4826_18995).
3. 3-Ketoglutaryl-[acp] methyl ester => 3-Hydroxyglutaryl-[acp] methyl ester. 3-Ketoglutaryl-[acp] methyl ester + NADPH + H+ <=> 3-Hydroxyglutaryl-[acp] methyl ester + NADP+ (R10116, EC 1.1.1.100). Catalysed by 3-oxoacyl-[acyl-carrier protein] reductase: P4826_07960, P4826_14160, fabG (P4826_18985).
4. 3-Hydroxyglutaryl-[acp] methyl ester => Enoylglutaryl-[acp] methyl ester. 3-Hydroxyglutaryl-[acp] methyl ester <=> Enoylglutaryl-[acp] methyl ester + H2O (R10117, EC 4.2.1.59). Catalysed by 3-hydroxyacyl-[acyl-carrier-protein] dehydratase: fabZ (P4826_01575).
5. Enoylglutaryl-[acp] methyl ester => Glutaryl-[acp] methyl ester. Enoylglutaryl-[acp] methyl ester + NADPH + H+ <=> Glutaryl-[acp] methyl ester + NADP+ (R10118, EC 1.3.1.10). Catalysed by enoyl-[acyl-carrier protein] reductase I: fabI (P4826_02815).
6. Glutaryl-[acp] methyl ester => 3-Ketopimeloyl-[acp] methyl ester. Glutaryl-[acp] methyl ester + Malonyl-[acyl-carrier protein] <=> 3-Ketopimeloyl-[acp] methyl ester + CO2 + Acyl-carrier protein (R10119, EC 2.3.1.179, 2.3.1.41). Catalysed by 3-oxoacyl-[acyl-carrier-protein] synthase I: fabB; 3-oxoacyl-[acyl-carrier-protein] synthase II: fabF.
7. 3-Ketopimeloyl-[acp] methyl ester => 3-Hydroxypimeloyl-[acp] methyl ester. 3-Ketopimeloyl-[acp] methyl ester + NADPH + H+ <=> 3-Hydroxypimeloyl-[acp] methyl ester + NADP+ (R10120, EC 1.1.1.100). Catalysed by 3-oxoacyl-[acyl-carrier protein] reductase: P4826_07960, P4826_14160, fabG.
8. 3-Hydroxypimeloyl-[acp] methyl ester => Enoylpimeloyl-[acp] methyl ester. 3-Hydroxypimeloyl-[acp] methyl ester <=> Enoylpimeloyl-[acp] methyl ester + H2O (R10121, EC 4.2.1.59). Catalysed by 3-hydroxyacyl-[acyl-carrier-protein] dehydratase: fabZ.
9. Enoylpimeloyl-[acp] methyl ester => Pimeloyl-[acyl-carrier protein] methyl ester. Enoylpimeloyl-[acp] methyl ester + NADPH + H+ <=> Pimeloyl-[acyl-carrier protein] methyl ester + NADP+ (R10122, EC 1.3.1.10). Catalysed by enoyl-[acyl-carrier protein] reductase I: fabI.
10. Pimeloyl-[acyl-carrier protein] methyl ester => Pimeloyl-[acyl-carrier protein]. Reaction R09725. No gene is listed for this step.

[Further reactions]
- Dethiobiotin => Biotin. Dethiobiotin + Sulfur donor + 2 S-Adenosyl-L-methionine + 2 e- + 2 H+ <=> Biotin + 2 L-Methionine + 2 5'-Deoxyadenosine (R01078, EC 2.8.1.6). Catalysed by biotin synthase: bioB (P4826_04080).
- Biotin => Biotinyl-5'-AMP. ATP + Biotin <=> Diphosphate + Biotinyl-5'-AMP (R01074, EC 6.3.4.15). Catalysed by BirA family transcriptional regulator, biotin operon repressor / biotin---[acetyl-CoA-carboxylase] ligase: P4826_13960.
- Biotinyl-5'-AMP => Holo-[carboxylase]. Biotinyl-5'-AMP + Apo-[carboxylase] <=> AMP + Holo-[carboxylase] (R05145, EC 6.3.4.15). Catalysed by BirA family transcriptional regulator, biotin operon repressor / biotin---[acetyl-CoA-carboxylase] ligase: P4826_13960.

The pathway described above: Biotin metabolism - Diaphorobacter limosus
KEGG pathway dls00780
Class: Metabolism > Metabolism of cofactors and vitamins
